Ubiquinone and other terpenoid-quinone biosynthesis in Ferroglobus placidus DSM 10642
Subsystem of KBase model GCF_000025505.1, a genome-scale metabolic model of Ferroglobus placidus DSM 10642. It holds 11 reactions and 5 genes.
The model file names no subsystems; reactions are grouped by the subsystem or pathway that their identifiers have in BiGG, VMH, KEGG or MetaCyc, so a group may be only a fragment of its pathway.

reaction | equation | compartment | EC | gene rule | PMID
rxn00527_c0: L-Tyrosine:2-oxoglutarate aminotransferase | 2-Oxoglutarate + L-Tyrosine ⇌ L-Glutamate + p-hydroxyphenylpyruvate | cytosol | 2.6.1.1, 2.6.1.5, 2.6.1.57 | (FERP_RS02970 and FERP_RS05975 and FERP_RS12225) or (hisC and hisC) | -
rxn02832_c0: (1R,6R)-6-hydroxy-2-succinylcyclohexa-2,4-diene-1-carboxylate hydrolyase (2-succinylbenzoate-forming) | SHCHC → H2O + Succinylbenzoate | cytosol | 4.2.1.113 | - | -
rxn02831_c0: O-Succinylbenzoate:CoA ligase (AMP-forming) | ATP + CoA + Succinylbenzoate → PPi + AMP + H+ + Succinylbenzoyl-CoA | cytosol | 6.2.1.26 | - | -
rxn02898_c0: O-Succinylbenzoyl-CoA 1,4-dihydroxy-2-naphthoate-lyase | Succinylbenzoyl-CoA → CoA + 1-4-Dihydroxy-2-naphthoate | cytosol | 4.1.3.36 | - | -
rxn03397_c0 | S-Adenosyl-L-methionine + 2-Octaprenyl-6-methoxy-1,4-benzoquinone → S-Adenosyl-homocysteine + H+ + 2-Octaprenyl-3-methyl-6-methoxy-1,4-benzoquinone | cytosol | 2.1.1.201 | - | -
rxn04139_c0: 2-Octaprenyl-3-methyl-6-methoxy-1,4-benzoquinone ,NADPH2:oxygen oxidoreductase | NADPH + O2 + H+ + 2-Octaprenyl-3-methyl-6-methoxy-1,4-benzoquinone → H2O + NADP + 2-Octaprenyl-3-methyl-5-hydroxy-6-methoxy-1,4-benzoquinone | cytosol | 1.14.13.- | - | -
rxn11946_c0: 3-demethylubiquinone-9 3-o-methyltransferase | S-Adenosyl-L-methionine + 2-Octaprenyl-3-methyl-5-hydroxy-6-methoxy-1,4-benzoquinone → S-Adenosyl-homocysteine + H+ + Ubiquinone-8 | cytosol | 2.1.1.64 | - | -
rxn01258_c0: Chorismate hydroxymutase | Chorismate → Isochorismate | cytosol | 5.4.4.2, 5.4.99.6 | - | -
rxn03395_c0: S-adenosyl-L-methionine:3-(all-trans-octaprenyl)benzene-1,2-diol 2-O-methyltransferase | S-Adenosyl-L-methionine + 2-Octaprenyl-6-hydroxyphenol → S-Adenosyl-homocysteine + H+ + 2-Octaprenyl-6-methoxyphenol | cytosol | 2.1.1.222 | - | -
rxn03893_c0: all-trans-octaprenyl-diphosphate:4-hydroxybenzoate 3-octaprenyltransferase | 4-Hydroxybenzoate + Farnesylfarnesylgeraniol → PPi + H+ + 3-Octaprenyl-4-hydroxybenzoate | cytosol | 2.5.1.-, 2.5.1.39 | - | -
rxn03393_c0: 3-octaprenyl-4-hydroxybenzoate carboxy-lyase | H+ + 3-Octaprenyl-4-hydroxybenzoate → CO2 + 2-Octaprenylphenol | cytosol | 4.1.1.- | ppcB | -

Genes: FERP_RS02970, FERP_RS05975, FERP_RS12225, hisC, ppcB